Organism: Arabidopsis thaliana
Source: MapMan bin assignment (MapMan store resource 532)

Genes assigned to this bin (3):
- CER1 (Fatty acid hydroxylase superfamily)
- AT1G02190 (Fatty acid hydroxylase superfamily)
- AT2G37700 (Fatty acid hydroxylase superfamily)

MapMan bin: Cell wall organisation > cutin and suberin > cuticular lipid formation > alkane-forming pathway > CER1-CER3 alkane-forming complex > aldehyde decarbonylase component CER1
Identifier: 21.9.1.7.1.1
Parent bin: Cell wall organisation > cutin and suberin > cuticular lipid formation > alkane-forming pathway > CER1-CER3 alkane-forming complex
